Clusters of the STRING functional association network
Organism: Candidatus Hamiltonella defensa 5AT (Acyrthosiphon pisum)

Mixed, incl. Actin binding, and P-loop containing nucleoside triphosphate hydrolase: P17, P18, P19, P23, P24
Mixed, incl. Sister chromatid cohesion: P27, P28, P30, P31, P32
Transcription, DNA-templated, and SNF2, N-terminal: rpoZ, rpoD, rpoC, rpoB, nusG, crp, rpoA, greA, rho, rpoH, hepA
Mixed, incl. DNA alkylation, and Type I restriction modification DNA specificity domain superfamily: HDEF_0596, HDEF_0597, HDEF_RS03635, HDEF_RS04755, HDEF_RS04760, HDEF_RS11400, HDEF_RS04765, HDEF_RS05045, HDEF_RS05050, HDEF_RS10995, dam, HDEF_2137, HDEF_RS09625, HDEF_RS09630, HDEF_RS12315
Mixed, incl. DNA alkylation, and Type I restriction modification DNA specificity domain superfamily: HDEF_0596, HDEF_0597, HDEF_RS04755, HDEF_RS04760, HDEF_RS11400, HDEF_RS04765, HDEF_RS05045, HDEF_RS05050, HDEF_RS10995, dam
N-6 DNA Methylase, and Type I restriction modification DNA specificity domain superfamily: HDEF_0596, HDEF_0597, HDEF_RS05045, HDEF_RS05050, HDEF_RS10995
DNA alkylation, and Endolysin T4 type: HDEF_RS04755, HDEF_RS04760, HDEF_RS11400, HDEF_RS04765, dam
RNA polymerase: rpoZ, rpoC, rpoB, rpoA, hepA
Mixed, incl. Transposase activity, and Recombinase, conserved site: HDEF_RS01305, HDEF_RS01310, HDEF_RS03540, int_2, HDEF_RS04805, HDEF_RS04810, HDEF_RS05255, HDEF_RS08900, HDEF_1978, HDEF_RS08910, HDEF_RS08915, HDEF_RS08920, HDEF_RS08925, HDEF_RS08930, HDEF_RS11025, HDEF_RS09635, HDEF_RS09640
Mixed, incl. Recombinase, conserved site, and Chromosome segregation: HDEF_RS03540, int_2, HDEF_RS05255, HDEF_RS08900, HDEF_1978, HDEF_RS08910, HDEF_RS08915, HDEF_RS08920, HDEF_RS08925, HDEF_RS08930, HDEF_RS11025
Mixed, incl. YqaJ viral recombinase, and Sister chromatid cohesion: HDEF_RS08900, HDEF_1978, HDEF_RS08910, HDEF_RS08915, HDEF_RS08920
Mostly uncharacterized, incl. Protein transmembrane transport, and PilS N terminal: virB6, HDEF_RS02140, vagD, vagC, virB5, HDEF_RS13730, HDEF_RS04475, HDEF_RS04480, pilO_1, pilP_1, pilQ_1, pilR_1, pilS2_1, HDEF_RS04510, HDEF_RS04515, pilV_1, pilM_1, HDEF_RS04530, pilT_2, traH_1, traI_1, traJ_1, HDEF_RS04555, HDEF_RS04560, traK_1, traC_1, traL, traM_1, traN, traO, HDEF_RS04600, traU, traW, traX, HDEF_RS05170, ibpB, pilR_2, pilS, pilT_3, HDEF_1231, triD, HDEF_RS06060, triE, mobB_4, mobA_4, hu, traK_2, traJ_2, traI_2, traH_2, pilT_4, HDEF_RS06415, pilM_3, pilV_3, pilS2_2, HDEF_RS09680, HDEF_RS09815
Mixed, incl. Protein transport across the cell outer membrane, and PilS N terminal: HDEF_RS13730, HDEF_RS04475, HDEF_RS04480, pilO_1, pilP_1, pilQ_1, pilR_1, pilS2_1, HDEF_RS04510, HDEF_RS04515, pilV_1, pilM_1, HDEF_RS04530, pilT_2, traH_1, traI_1, traJ_1, HDEF_RS05170, ibpB, pilR_2, pilS, pilT_3, HDEF_1231, mobB_4, mobA_4, hu, traK_2, traJ_2, traI_2, traH_2, pilT_4, HDEF_RS06415, pilM_3, pilV_3, pilS2_2, HDEF_RS09815
Mixed, incl. Protein transport across the cell outer membrane, and BrnA antitoxin of type II toxin-antitoxin system: HDEF_RS13730, HDEF_RS04475, HDEF_RS04480, pilO_1, pilP_1, pilQ_1, pilR_1, pilS2_1, HDEF_RS04510, HDEF_RS04515, pilV_1, pilM_1, HDEF_RS04530, pilT_2, traH_1, traI_1, traJ_1, HDEF_RS05170, ibpB, pilR_2, pilS, pilT_3, HDEF_1231, mobB_4, mobA_4, hu, HDEF_RS09815
Mixed, incl. BrnA antitoxin of type II toxin-antitoxin system, and Toxin-antitoxin system, RelE/ParE toxin family: HDEF_RS13730, HDEF_RS04475, HDEF_RS04480, pilO_1, pilP_1, pilQ_1, pilR_1, pilS2_1, HDEF_RS04510, HDEF_RS04515, pilV_1, pilM_1, HDEF_RS04530, pilT_2, traH_1, traI_1, traJ_1, HDEF_RS05170, HDEF_RS09815
Mixed, incl. DotD protein, and ATPase, plasmid transfer, TraJ: pilV_1, pilM_1, HDEF_RS04530, pilT_2, traH_1, traI_1, traJ_1
Mixed, incl. GspF/PilC family, and Pilin accessory predicted: pilO_1, pilP_1, pilQ_1, pilR_1, pilS2_1
Mixed, incl. HSP20-like chaperone, and GspF/PilC family: ibpB, pilR_2, pilS, pilT_3, HDEF_1231
Mixed, incl. DotD protein, and ATPase, plasmid transfer, TraJ: traK_2, traJ_2, traI_2, traH_2, pilT_4, HDEF_RS06415, pilM_3, pilV_3
Mixed, incl. PIN domain, and Protein secretion by the type IV secretion system: virB6, HDEF_RS02140, vagD, vagC, virB5, HDEF_RS04555, HDEF_RS04560, traK_1, traC_1, traL, traM_1, traN, traO, HDEF_RS04600, traU, traW, traX, triD, HDEF_RS06060, triE, HDEF_RS09680
Mixed, incl. PIN domain, and Type IV secretion system, VirB5: virB6, HDEF_RS02140, vagD, vagC, virB5, HDEF_RS04555, HDEF_RS04560, triD, HDEF_RS06060, triE, HDEF_RS09680
Antidote-toxin recognition MazE, bacterial antitoxin, and PIN domain: vagD, vagC, HDEF_RS04555, HDEF_RS04560, HDEF_RS09680
Type IV secretion system, VirB5, and Plasmid conjugal transfer TrbL/VirB6: virB6, virB5, triD, HDEF_RS06060, triE
Mixed, incl. Bacterial conjugation TrbI-like protein , and Large polyvalent protein-associated domain 7: traK_1, traC_1, traL, traM_1, traN, traO, HDEF_RS04600, traU, traW, traX
Mixed, incl. Bacterial conjugation TrbI-like protein , and P-loop containing nucleoside triphosphate hydrolase: traM_1, traN, traO, HDEF_RS04600, traU
RNA-directed DNA polymerase activity, and Phage terminase, small subunit: ltrA, HDEF_RS02055, trbC_1, trbA, trbC_2, HDEF_RS04655, HDEF_RS05125, HDEF_1111, trbC_3, HDEF_RS09005, HDEF_RS09085, HDEF_RS09850, HDEF_RS09885, HDEF_RS10400
RNA-directed DNA polymerase activity, and Phage terminase, small subunit: HDEF_RS02055, ltrA, trbC_1, trbA, trbC_2, HDEF_RS04655, HDEF_RS05125, HDEF_1111, trbC_3, HDEF_RS09005, HDEF_RS09085, HDEF_RS09850, HDEF_RS09885
RNA-directed DNA polymerase activity, and BrnA antitoxin of type II toxin-antitoxin system: HDEF_RS02055, ltrA, trbC_1, trbA, trbC_2, HDEF_RS04655, trbC_3, HDEF_RS09005, HDEF_RS09085, HDEF_RS09850, HDEF_RS09885
RNA-directed DNA polymerase activity, and BrnA antitoxin of type II toxin-antitoxin system: HDEF_RS02055, trbC_1, ltrA, trbA, trbC_2, HDEF_RS04655, trbC_3, HDEF_RS09005, HDEF_RS09085, HDEF_RS09850, HDEF_RS09885
Mixed, incl. Type IV secretory system Conjugative DNA transfer, and Metallo-dependent phosphatase-like: HDEF_RS02055, trbC_1, trbA, trbC_2, trbC_3
RNA-directed DNA polymerase activity: HDEF_RS04655, ltrA, HDEF_RS09005, HDEF_RS09085
Mixed, incl. Secretion by the type IV secretion system, and Replication initiator protein A: virD4, HDEF_RS02075, virB11, virB10, HDEF_RS02090, virB9, mobB_1, mobC_1, HDEF_0422, HDEF_RS02110, stbB_1, HDEF_RS02120, HDEF_RS02125, HDEF_RS02130, virB4, HDEF_1095, HDEF_1096, HDEF_1097, HDEF_RS05080, HDEF_RS13145, HDEF_1100, repA_3, HDEF_RS06070, HDEF_1337, triG, triH, triI, triJ, taxB, HDEF_RS12140, HDEF_RS06105, HDEF_RS06110, pilM_2, pilN_3, pilO_2, pilP, pilQ_3, HDEF_1357, repA_4, HDEF_RS06185, repA_5, HDEF_RS09655, parA, HDEF_2146, rtxA_26, HDEF_RS09770, HDEF_RS09775
Mixed, incl. Secretion by the type IV secretion system, and Conjugal transfer protein: virD4, HDEF_RS02075, virB11, virB10, HDEF_RS02090, virB9, mobB_1, mobC_1, HDEF_0422, HDEF_RS02110, stbB_1, HDEF_RS02120, HDEF_RS02125, HDEF_RS02130, virB4, HDEF_RS06070, HDEF_1337, triG, triH, triI, triJ, taxB, HDEF_RS12140, HDEF_RS06105, HDEF_RS06110, pilM_2, pilN_3, pilO_2, pilP, pilQ_3
Mixed, incl. Secretion by the type IV secretion system, and Conjugal transfer protein: virD4, HDEF_RS02075, virB11, virB10, HDEF_RS02090, virB9, mobB_1, mobC_1, HDEF_0422, HDEF_RS02110, stbB_1, HDEF_RS02120, HDEF_RS02125, HDEF_RS02130, virB4, triG, triH, triI, triJ, taxB
Secretion by the type IV secretion system, and Conjugal transfer protein: virD4, virB11, virB10, virB9, mobB_1, virB4, triG, triH, triI, triJ, taxB
Secretion by the type IV secretion system, and Conjugal transfer protein: virB4, triG, triH, triI, triJ, taxB
Protein export: secF, secD, yajC, secG, secE, secB, secY, yidC, secA, ftsY, ffh
Secretion by the type IV secretion system, and VirB8 protein: virD4, virB11, virB10, virB9, mobB_1
Mixed, incl. VapC family, and Type II toxin-antitoxin system, antitoxin Phd/YefM: HDEF_RS02110, stbB_1, HDEF_RS02120, HDEF_RS02125, HDEF_RS02130
Mixed, incl. Toxin co-regulated pilus biosynthesis protein Q, and PilM: HDEF_RS12140, HDEF_RS06105, HDEF_RS06110, pilM_2, pilN_3, pilO_2, pilP, pilQ_3
